Glycine, serine, alanine, and threonine metabolism in Actinomadura rifamycini DSM 43936
Subsystem of EMBL GEMs Actinomadura rifamycini DSM 43936, a genome-scale metabolic model of Actinomadura rifamycini DSM 43936. It holds 3 reactions and 3 genes.
The model file names no subsystems; reactions are grouped by the subsystem or pathway that their identifiers have in BiGG, VMH, KEGG or MetaCyc, so a group may be only a fragment of its pathway.

1. HSDx, EC 1.1.1.3
   L-Homoserine + NAD+ <=> L-Aspartate 4-semialdehyde + H+ + NADH  (cytosol)
   Genes: WP_026402431.1

2. L-allo-Threonine Aldolase (THRA2i), EC 4.1.2.5
   L-Allo-threonine => Acetaldehyde + Glycine  (cytosol)
   Genes: WP_026406092.1 or WP_051301257.1

3. Threonine aldolase (THRAi), EC 4.1.2.5
   L-Threonine => Acetaldehyde + Glycine  (cytosol)
   Genes: WP_026406092.1 or WP_051301257.1